One subsystem of EMBL GEMs Brenneria goodwinii OBR1, a genome-scale metabolic model of Brenneria goodwinii OBR1: 12 reactions and 9 genes.
The model file names no subsystems; reactions are grouped by the subsystem or pathway that their identifiers have in BiGG, VMH, KEGG or MetaCyc, so a group may be only a fragment of its pathway.

1. Murein D,D-carboxypeptidase (murein5p3p) (periplasm), EC 3.4.16.4
   H2O + Two linked disacharide pentapeptide and tripeptide murein units (uncrosslinked, middle of chain) => D-Alanine + Two linked disacharide tetrapeptide and tripeptide murein units (uncrosslinked, middle of chain)  (periplasm)
   Genes: WP_048635700.1 or WP_048636287.1 or ACN28R_RS09655 [WP_048639257_1]

2. Murein L,D-carboxypeptidase (murein4p3p) (periplasm), EC 3.4.17.13
   H2O + Two linked disacharide tetrapeptide and tripeptide murein units (uncrosslinked, middle of chain) => D-Alanine + Two linked disacharide tripeptide murein units (uncrosslinked, middle of chain)  (periplasm)

3. Murein polymerizing transglycosylase
   2 Undecaprenyl-diphospho-N-acetylmuramoyl-(N-acetylglucosamine)-L-ala-D-glu-meso-2,6-diaminopimeloyl-D-ala-D-ala [cytosol] => 2 H+ [cytosol] + 2 Undecaprenyl diphosphate [cytosol] + Two linked disacharide pentapeptide murein units (uncrosslinked, middle of chain) [periplasm]
   Genes: WP_048637201.1 or WP_048637806.1 or (WP_048637201.1 and WP_048639159.1)

4. Murein crosslinking transpeptidase 1A:(A2pm->D-ala) (periplasm)
   Two linked disacharide pentapeptide murein units (uncrosslinked, middle of chain) => D-Alanine + Two disacharide linked murein units, pentapeptide crosslinked tetrapeptide (A2pm->D-ala) (middle of chain)  (periplasm)
   Genes: mrdA [WP_048635697_1] or WP_048637201.1 or ACN28R_RS23155 [WP_048637487_1] or WP_048637806.1

5. Murein D,D-carboxypeptidase (murein5px4p) (periplasm), EC 3.4.16.4
   H2O + Two disacharide linked murein units, pentapeptide crosslinked tetrapeptide (A2pm->D-ala) (middle of chain) => D-Alanine + Two disacharide linked murein units, tetrapeptide corsslinked tetrapeptide (A2pm->D-ala) (middle of chain)  (periplasm)
   Genes: WP_048635700.1 or WP_048636287.1 or ACN28R_RS09655 [WP_048639257_1]

6. Murein L,D-carboxypeptidase (murein5px4p) (periplasm), EC 3.4.17.13
   H2O + Two disacharide linked murein units, pentapeptide crosslinked tetrapeptide (A2pm->D-ala) (middle of chain) => D-Alanyl-D-alanine + Two disacharide linked murein units, tripeptide crosslinked tetrapeptide (A2pm->D-ala) (middle of chain)  (periplasm)

7. Murein crosslinking transpeptidase 1B:(A2pm->A2pm) (periplasm)
   Two linked disacharide pentapeptide murein units (uncrosslinked, middle of chain) => D-Alanyl-D-alanine + Two disacharide linked murein units, pentapeptide corsslinked tripeptide (A2pm->A2pm) (middle of chain)  (periplasm)
   Genes: WP_048637201.1 or WP_048637806.1

8. Murein D,D-carboxypeptidase (murein5p5p) (periplasm), EC 3.4.16.4
   H2O + Two linked disacharide pentapeptide murein units (uncrosslinked, middle of chain) => D-Alanine + Two linked disacharide pentapeptide and tetrapeptide murein units (uncrosslinked, middle of chain)  (periplasm)
   Genes: WP_048635700.1 or WP_048636287.1 or ACN28R_RS09655 [WP_048639257_1]

9. Murein D,D-carboxypeptidase (murein5p4p) (periplasm), EC 3.4.16.4
   H2O + Two linked disacharide pentapeptide and tetrapeptide murein units (uncrosslinked, middle of chain) => D-Alanine + Two linked disacharide tetrapeptide murein units (uncrosslinked, middle of chain)  (periplasm)
   Genes: WP_048635700.1 or WP_048636287.1 or ACN28R_RS09655 [WP_048639257_1]

10. Murein polymerizing transglycosylase 2 (three linked units)
   Undecaprenyl-diphospho-N-acetylmuramoyl-(N-acetylglucosamine)-L-ala-D-glu-meso-2,6-diaminopimeloyl-D-ala-D-ala [cytosol] + Two linked disacharide pentapeptide murein units (uncrosslinked, middle of chain) [periplasm] => H+ [cytosol] + Undecaprenyl diphosphate [cytosol] + Three linked disacharide pentapeptide murein units (uncrosslinked, middle of chain) [periplasm]
   Genes: mtgA [WP_048636493_1] or WP_048637201.1 or WP_048637806.1 or (WP_048637201.1 and WP_048639159.1)

11. Murein crosslinking transpeptidase 1A:(A2pm->D-ala) (periplasm)
   Three linked disacharide pentapeptide murein units (uncrosslinked, middle of chain) => 2 D-Alanine + Three disacharide linked murein units (pentapeptide crosslinked tetrapeptide (A2pm->D-ala) tetrapeptide corsslinked tetrapeptide (A2pm->D-ala)) (middle of chain)  (periplasm)
   Genes: mrdA [WP_048635697_1] or WP_048637201.1 or ACN28R_RS23155 [WP_048637487_1] or WP_048637806.1

12. Murein D,D-carboxypeptidase (murein5px4px4p) (periplasm), EC 3.4.16.4
   H2O + Three disacharide linked murein units (pentapeptide crosslinked tetrapeptide (A2pm->D-ala) tetrapeptide corsslinked tetrapeptide (A2pm->D-ala)) (middle of chain) => D-Alanine + Three disacharide linked murein units (tetrapeptide crosslinked tetrapeptide (A2pm->D-ala) & tetrapeptide corsslinked tetrapeptide (A2pm->D-ala)) (middle of chain)  (periplasm)
   Genes: WP_048635700.1 or WP_048636287.1 or ACN28R_RS09655 [WP_048639257_1]

Genes: mrdA, WP_048637201.1, ACN28R_RS23155, WP_048637806.1, WP_048635700.1, WP_048636287.1, ACN28R_RS09655, WP_048639159.1, mtgA

Subsystem: Murein Biosynthesis